Protoheme biosynthesis in Myroides phaeus

Class: Porphyrin-containing compound metabolism. Proteins placed by automatic annotation (unreviewed entries).

Sub-pathway: protoheme from protoporphyrin-IX
Step 1 of 1: protoporphyrin ferrochelatase (EC 4.98.1.1); coproporphyrin ferrochelatase (EC 4.99.1.9). Genes: hemH (SAMN05421818_1169, A0A1G8FDN8)
  heme b + 2 H(+) = protoporphyrin IX + Fe(2+) [RHEA:22584]
  Fe-coproporphyrin III + 2 H(+) = coproporphyrin III + Fe(2+) [RHEA:49572]
